Tyrosine metabolism - Serratia nematodiphila
KEGG pathway snem00350
Organism: Serratia nematodiphila (Prokaryotes > Bacteria > Enterobacteria > Serratia)
Genes are placed on KEGG's reference pathway by orthology. The organism may not use every step.
Class: Metabolism > Amino acid metabolism

Homoprotocatechuate degradation, homoprotocatechuate => 2-oxohept-3-enedioate (module M00533, partly present)
(1) 3,4-Dihydroxyphenylacetate <=> 2-Hydroxy-5-carboxymethylmuconate semialdehyde. Reaction R03303. No gene is listed for this step.
(2) 2-Hydroxy-5-carboxymethylmuconate semialdehyde <=> 5-Carboxymethyl-2-hydroxymuconate. 2-Hydroxy-5-carboxymethylmuconate semialdehyde + NAD+ + H2O <=> 5-Carboxymethyl-2-hydroxymuconate + NADH + H+ (R04418, EC 1.2.1.60). Catalysed by 5-carboxymethyl-2-hydroxymuconic-semialdehyde dehydrogenase: hpaE (NLX84_02795).
(3) 5-Carboxymethyl-2-hydroxymuconate <=> 5-Carboxy-2-oxohept-3-enedioate (R04379, EC 5.3.3.10). Catalysed by 5-carboxymethyl-2-hydroxymuconate isomerase: NLX84_02805.
(4) 5-Carboxy-2-oxohept-3-enedioate => 2-Hydroxyhepta-2,4-dienedioate. 5-Carboxy-2-oxohept-3-enedioate <=> 2-Hydroxyhepta-2,4-dienedioate + CO2 (R04380, EC 4.1.1.68). Catalysed by 5-oxopent-3-ene-1,2,5-tricarboxylate decarboxylase / 2-hydroxyhepta-2,4-diene-1,7-dioate isomerase: NLX84_02785, NLX84_02790.
(5) 2-Hydroxyhepta-2,4-dienedioate <=> 2-Oxohept-3-enedioate. 2-Oxohept-3-enedioate <=> 2-Hydroxyhepta-2,4-dienedioate (R04134, EC 5.3.3.-). Catalysed by 5-oxopent-3-ene-1,2,5-tricarboxylate decarboxylase / 2-hydroxyhepta-2,4-diene-1,7-dioate isomerase: NLX84_02785, NLX84_02790.

Further reactions
- L-Tyrosine <=> 3-(4-Hydroxyphenyl)pyruvate. L-Tyrosine + 2-Oxoglutarate <=> 3-(4-Hydroxyphenyl)pyruvate + L-Glutamate (R00734, EC 2.6.1.1, 2.6.1.57, 2.6.1.9). Catalysed by aspartate aminotransferase: NLX84_08615; histidinol-phosphate aminotransferase: hisC (NLX84_08020); aromatic-amino-acid transaminase: NLX84_15590, NLX84_22600.
- 3,4-Dihydroxyphenylacetaldehyde => 3,4-Dihydroxyphenylacetate. 3,4-Dihydroxyphenylacetaldehyde + NAD+ + H2O <=> 3,4-Dihydroxyphenylacetate + NADH + H+ (R03300, EC 1.2.1.39). Catalysed by phenylacetaldehyde dehydrogenase: NLX84_04600.
- 4-Hydroxyphenylacetaldehyde <=> 4-Hydroxyphenylacetate. 4-Hydroxyphenylacetaldehyde + NAD+ + H2O <=> 4-Hydroxyphenylacetate + NADH + H+ (R02695, EC 1.2.1.39). Catalysed by phenylacetaldehyde dehydrogenase: NLX84_04600.
- 4-Hydroxyphenylacetate => 3,4-Dihydroxyphenylacetate. 4-Hydroxyphenylacetate + Oxygen + NADH + H+ <=> 3,4-Dihydroxyphenylacetate + NAD+ + H2O (R02698, EC 1.14.14.9). Catalysed by 4-hydroxyphenylacetate 3-monooxygenase: hpaB (NLX84_02830); flavin reductase (NADH): hpaC (NLX84_02835).
- 2-Hydroxyhepta-2,4-dienedioate => 2,4-Dihydroxyhept-2-enedioate. 2-Hydroxyhepta-2,4-dienedioate + H2O <=> 2,4-Dihydroxyhept-2-enedioate (R06897, EC 4.2.1.-). Catalysed by 2-oxo-hept-3-ene-1,7-dioate hydratase: hpaH (NLX84_02810).
- 2,4-Dihydroxyhept-2-enedioate => Succinate semialdehyde. Succinate semialdehyde + Pyruvate <=> 2,4-Dihydroxyhept-2-enedioate (R01647, EC 4.1.2.52). Catalysed by 4-hydroxy-2-oxoheptanedioate aldolase: hpaI (NLX84_02815).
- Succinate semialdehyde => Succinate. Succinate semialdehyde + NAD+ + H2O <=> Succinate + NADH + H+ (R00713, EC 1.2.1.16). Catalysed by succinate-semialdehyde dehydrogenase / glutarate-semialdehyde dehydrogenase: NLX84_12770, gabD (NLX84_15625), NLX84_21865.
- Succinate semialdehyde => Succinate. Succinate semialdehyde + NADP+ + H2O <=> Succinate + NADPH + H+ (R00714, EC 1.2.1.16, 1.2.1.79). Catalysed by succinate-semialdehyde dehydrogenase / glutarate-semialdehyde dehydrogenase: NLX84_12770, gabD, NLX84_21865.
- 2-Oxohept-3-enedioate => 2,4-Dihydroxyhept-2-enedioate. 2-Oxohept-3-enedioate + H2O <=> 2,4-Dihydroxyhept-2-enedioate (R04132, EC 4.2.1.-). Catalysed by 2-oxo-hept-3-ene-1,7-dioate hydratase: hpaH.
- 3-Hydroxyphenylacetate => 3,4-Dihydroxyphenylacetate. 3-Hydroxyphenylacetate + Oxygen + NADH + H+ <=> 3,4-Dihydroxyphenylacetate + NAD+ + H2O (R03299, EC 1.14.14.9). Catalysed by 4-hydroxyphenylacetate 3-monooxygenase: hpaB; flavin reductase (NADH): hpaC.
- (R)-3-(4-Hydroxyphenyl)lactate <=> 3-(4-Hydroxyphenyl)pyruvate. (R)-3-(4-Hydroxyphenyl)lactate + NAD+ <=> 3-(4-Hydroxyphenyl)pyruvate + NADH + H+ (R03337, EC 1.1.1.237). Catalysed by hydroxycarboxylate dehydrogenase B: NLX84_10280.
- (R)-3-(4-Hydroxyphenyl)lactate <=> 3-(4-Hydroxyphenyl)pyruvate. (R)-3-(4-Hydroxyphenyl)lactate + NADP+ <=> 3-(4-Hydroxyphenyl)pyruvate + NADPH + H+ (R03339, EC 1.1.1.237). Catalysed by hydroxycarboxylate dehydrogenase B: NLX84_10280.
- 3,4-Dihydroxyphenylethyleneglycol <=> 3,4-Dihydroxymandelaldehyde. 3,4-Dihydroxyphenylethyleneglycol + NAD+ <=> 3,4-Dihydroxymandelaldehyde + NADH + H+ (R04880, EC 1.1.1.1). Catalysed by S-(hydroxymethyl)glutathione dehydrogenase / alcohol dehydrogenase: NLX84_07720; acetaldehyde dehydrogenase / alcohol dehydrogenase: adhE (NLX84_13680); alcohol dehydrogenase, propanol-preferring: adhP (NLX84_12155).
